Organism: Thermophilibacter immobilis LZLJ-2, genome GCF_015277515.1 (Actinomycetota); 2 of 8 orthologous groups of one pathway present.

- CysE, Serine acetyltransferase (COG1045; EC 2.3.1.30): INP52_RS08125 (WP_194370735.1, 200 aa)
  L-serine + acetyl-CoA = O-acetyl-L-serine + CoA
- CysK, Cysteine synthase (COG0031; EC 2.5.1.47): INP52_RS08120 (WP_194370733.1, 303 aa)
  O-acetyl-L-serine + hydrogen sulfide = L-cysteine + acetate
Not found in this genome: CysN (COG2895), MET3 (COG2046), CysC (COG0529), CysH (COG0175), CysJ (COG0369), CysI (COG0155)

Pathway or system: Cysteine biosynthesis.
